# Sme2.5_03789.1_g00003.1 targets (part 1 of 2)

Organism: Solanum melongena
Source: PlantRegMap
Method: promoter scan with the factor's binding motif, no further support

Genes with the motif in their promoter (1388):
Sme2.5_00222.1_g00014.1, Sme2.5_00076.1_g00015.1, Sme2.5_03825.1_g00001.1, Sme2.5_03595.1_g00007.1, Sme2.5_00089.1_g00026.1, Sme2.5_18259.1_g00001.1, Sme2.5_04564.1_g00011.1, Sme2.5_11152.1_g00001.1, Sme2.5_21269.1_g00001.1, Sme2.5_02239.1_g00002.1, Sme2.5_01987.1_g00002.1, Sme2.5_02511.1_g00009.1, Sme2.5_14361.1_g00008.1, Sme2.5_01382.1_g00004.1, Sme2.5_00265.1_g00007.1, Sme2.5_03733.1_g00008.1, Sme2.5_12033.1_g00002.1, Sme2.5_05108.1_g00003.1, Sme2.5_05550.1_g00002.1, Sme2.5_05318.1_g00005.1, Sme2.5_00250.1_g00007.1, Sme2.5_11030.1_g00001.1, Sme2.5_00114.1_g00008.1, Sme2.5_03027.1_g00005.1, Sme2.5_05247.1_g00012.1,
Sme2.5_04982.1_g00003.1, Sme2.5_21068.1_g00001.1, Sme2.5_00013.1_g00005.1, Sme2.5_03131.1_g00010.1, Sme2.5_00981.1_g00010.1, Sme2.5_04667.1_g00002.1, Sme2.5_04490.1_g00004.1, Sme2.5_04122.1_g00009.1, Sme2.5_02071.1_g00013.1, Sme2.5_08051.1_g00004.1, Sme2.5_16342.1_g00001.1, Sme2.5_01617.1_g00009.1, Sme2.5_04740.1_g00006.1, Sme2.5_01620.1_g00008.1, Sme2.5_10314.1_g00001.1, Sme2.5_05410.1_g00007.1, Sme2.5_14154.1_g00003.1, Sme2.5_20148.1_g00001.1, Sme2.5_01817.1_g00012.1, Sme2.5_04705.1_g00008.1, Sme2.5_11216.1_g00002.1, Sme2.5_01581.1_g00006.1, Sme2.5_02443.1_g00005.1, Sme2.5_05488.1_g00002.1, Sme2.5_07411.1_g00001.1,
Sme2.5_12681.1_g00002.1, Sme2.5_03789.1_g00003.1, Sme2.5_01709.1_g00001.1, Sme2.5_01313.1_g00002.1, Sme2.5_04800.1_g00001.1, Sme2.5_09622.1_g00002.1, Sme2.5_04582.1_g00002.1, Sme2.5_01426.1_g00002.1, Sme2.5_09148.1_g00003.1, Sme2.5_00009.1_g00042.1, Sme2.5_09946.1_g00002.1, Sme2.5_07109.1_g00002.1, Sme2.5_00956.1_g00003.1, Sme2.5_09641.1_g00005.1, Sme2.5_19224.1_g00001.1, Sme2.5_04178.1_g00005.1, Sme2.5_02752.1_g00010.1, Sme2.5_00091.1_g00021.1, Sme2.5_21792.1_g00001.1, Sme2.5_01654.1_g00009.1, Sme2.5_00646.1_g00014.1, Sme2.5_15878.1_g00001.1, Sme2.5_13315.1_g00001.1, Sme2.5_01895.1_g00003.1, Sme2.5_12876.1_g00001.1,
Sme2.5_00141.1_g00006.1, Sme2.5_24018.1_g00001.1, Sme2.5_08303.1_g00003.1, Sme2.5_08805.1_g00002.1, Sme2.5_04457.1_g00004.1, Sme2.5_01908.1_g00005.1, Sme2.5_01372.1_g00010.1, Sme2.5_02822.1_g00004.1, Sme2.5_16084.1_g00001.1, Sme2.5_00326.1_g00002.1, Sme2.5_07871.1_g00004.1, Sme2.5_03313.1_g00005.1, Sme2.5_13803.1_g00002.1, Sme2.5_12898.1_g00001.1, Sme2.5_08339.1_g00003.1, Sme2.5_05661.1_g00005.1, Sme2.5_00319.1_g00013.1, Sme2.5_04157.1_g00006.1, Sme2.5_00638.1_g00009.1, Sme2.5_06602.1_g00001.1, Sme2.5_04890.1_g00001.1, Sme2.5_16080.1_g00002.1, Sme2.5_02201.1_g00006.1, Sme2.5_03305.1_g00002.1, Sme2.5_03267.1_g00003.1,
Sme2.5_05827.1_g00004.1, Sme2.5_02078.1_g00007.1, Sme2.5_06315.1_g00002.1, Sme2.5_07821.1_g00001.1, Sme2.5_08074.1_g00003.1, Sme2.5_00036.1_g00005.1, Sme2.5_20979.1_g00001.1, Sme2.5_00014.1_g00008.1, Sme2.5_10049.1_g00001.1, Sme2.5_17931.1_g00001.1, Sme2.5_18806.1_g00001.1, Sme2.5_09269.1_g00001.1, Sme2.5_00558.1_g00005.1, Sme2.5_01223.1_g00009.1, Sme2.5_00450.1_g00009.1, Sme2.5_00498.1_g00001.1, Sme2.5_00901.1_g00008.1, Sme2.5_01509.1_g00007.1, Sme2.5_15003.1_g00002.1, Sme2.5_18845.1_g00001.1, Sme2.5_03373.1_g00002.1, Sme2.5_01911.1_g00006.1, Sme2.5_04591.1_g00003.1, Sme2.5_03714.1_g00001.1, Sme2.5_03692.1_g00003.1,
Sme2.5_12230.1_g00001.1, Sme2.5_05918.1_g00004.1, Sme2.5_02434.1_g00001.1, Sme2.5_29419.1_g00001.1, Sme2.5_00036.1_g00002.1, Sme2.5_09433.1_g00004.1, Sme2.5_03669.1_g00005.1, Sme2.5_02584.1_g00005.1, Sme2.5_01616.1_g00011.1, Sme2.5_00319.1_g00004.1, Sme2.5_07900.1_g00001.1, Sme2.5_00001.1_g00034.1, Sme2.5_00013.1_g00026.1, Sme2.5_07055.1_g00004.1, Sme2.5_18096.1_g00002.1, Sme2.5_10244.1_g00001.1, Sme2.5_03749.1_g00006.1, Sme2.5_00601.1_g00019.1, Sme2.5_01401.1_g00004.1, Sme2.5_00188.1_g00009.1, Sme2.5_00499.1_g00021.1, Sme2.5_04419.1_g00004.1, Sme2.5_01116.1_g00003.1, Sme2.5_00526.1_g00002.1, Sme2.5_01573.1_g00004.1,
Sme2.5_01617.1_g00003.1, Sme2.5_07139.1_g00002.1, Sme2.5_02066.1_g00001.1, Sme2.5_00280.1_g00010.1, Sme2.5_04990.1_g00004.1, Sme2.5_03534.1_g00013.1, Sme2.5_06258.1_g00007.1, Sme2.5_02072.1_g00003.1, Sme2.5_02298.1_g00003.1, Sme2.5_01746.1_g00002.1, Sme2.5_06521.1_g00003.1, Sme2.5_00065.1_g00014.1, Sme2.5_09069.1_g00002.1, Sme2.5_05868.1_g00003.1, Sme2.5_00751.1_g00001.1, Sme2.5_07229.1_g00006.1, Sme2.5_02098.1_g00004.1, Sme2.5_06391.1_g00003.1, Sme2.5_00004.1_g00008.1, Sme2.5_00358.1_g00002.1, Sme2.5_02618.1_g00005.1, Sme2.5_03673.1_g00005.1, Sme2.5_00531.1_g00013.1, Sme2.5_00238.1_g00016.1, Sme2.5_02679.1_g00003.1,
Sme2.5_01982.1_g00005.1, Sme2.5_00021.1_g00015.1, Sme2.5_12081.1_g00002.1, Sme2.5_00699.1_g00004.1, Sme2.5_12192.1_g00002.1, Sme2.5_01494.1_g00004.1, Sme2.5_11740.1_g00005.1, Sme2.5_05625.1_g00001.1, Sme2.5_05017.1_g00002.1, Sme2.5_00774.1_g00002.1, Sme2.5_08460.1_g00001.1, Sme2.5_00060.1_g00005.1, Sme2.5_00136.1_g00025.1, Sme2.5_06783.1_g00002.1, Sme2.5_02233.1_g00004.1, Sme2.5_03188.1_g00006.1, Sme2.5_00482.1_g00011.1, Sme2.5_01337.1_g00010.1, Sme2.5_24648.1_g00001.1, Sme2.5_06607.1_g00004.1, Sme2.5_03135.1_g00002.1, Sme2.5_10191.1_g00001.1, Sme2.5_03088.1_g00011.1, Sme2.5_25297.1_g00001.1, Sme2.5_00900.1_g00003.1,
Sme2.5_02140.1_g00011.1, Sme2.5_02984.1_g00005.1, Sme2.5_04555.1_g00005.1, Sme2.5_19526.1_g00001.1, Sme2.5_01439.1_g00008.1, Sme2.5_24105.1_g00001.1, Sme2.5_02419.1_g00009.1, Sme2.5_05959.1_g00002.1, Sme2.5_02398.1_g00004.1, Sme2.5_03098.1_g00005.1, Sme2.5_00637.1_g00002.1, Sme2.5_02891.1_g00005.1, Sme2.5_01099.1_g00001.1, Sme2.5_12050.1_g00003.1, Sme2.5_00737.1_g00006.1, Sme2.5_01124.1_g00002.1, Sme2.5_11321.1_g00001.1, Sme2.5_02228.1_g00005.1, Sme2.5_01075.1_g00008.1, Sme2.5_12239.1_g00003.1, Sme2.5_00238.1_g00005.1, Sme2.5_00138.1_g00008.1, Sme2.5_00069.1_g00012.1, Sme2.5_11895.1_g00001.1, Sme2.5_00992.1_g00024.1,
Sme2.5_10613.1_g00001.1, Sme2.5_18769.1_g00001.1, Sme2.5_20029.1_g00001.1, Sme2.5_11699.1_g00001.1, Sme2.5_00068.1_g00014.1, Sme2.5_06916.1_g00001.1, Sme2.5_00041.1_g00001.1, Sme2.5_15548.1_g00003.1, Sme2.5_00402.1_g00010.1, Sme2.5_13865.1_g00003.1, Sme2.5_15644.1_g00001.1, Sme2.5_04644.1_g00003.1, Sme2.5_00724.1_g00004.1, Sme2.5_00588.1_g00004.1, Sme2.5_06214.1_g00006.1, Sme2.5_00207.1_g00012.1, Sme2.5_01329.1_g00003.1, Sme2.5_01654.1_g00007.1, Sme2.5_05522.1_g00001.1, Sme2.5_03929.1_g00002.1, Sme2.5_04385.1_g00005.1, Sme2.5_03771.1_g00004.1, Sme2.5_01141.1_g00005.1, Sme2.5_01081.1_g00012.1, Sme2.5_09415.1_g00004.1,
Sme2.5_05181.1_g00003.1, Sme2.5_00712.1_g00002.1, Sme2.5_16162.1_g00001.1, Sme2.5_02415.1_g00004.1, Sme2.5_03995.1_g00005.1, Sme2.5_03799.1_g00002.1, Sme2.5_30015.1_g00001.1, Sme2.5_00843.1_g00009.1, Sme2.5_04805.1_g00002.1, Sme2.5_00133.1_g00013.1, Sme2.5_03856.1_g00002.1, Sme2.5_03376.1_g00006.1, Sme2.5_00741.1_g00002.1, Sme2.5_00357.1_g00005.1, Sme2.5_01379.1_g00012.1, Sme2.5_29995.1_g00001.1, Sme2.5_00954.1_g00008.1, Sme2.5_06364.1_g00002.1, Sme2.5_06512.1_g00003.1, Sme2.5_09058.1_g00002.1, Sme2.5_07284.1_g00007.1, Sme2.5_01133.1_g00009.1, Sme2.5_02710.1_g00001.1, Sme2.5_07689.1_g00001.1, Sme2.5_08482.1_g00002.1,
Sme2.5_04066.1_g00003.1, Sme2.5_02660.1_g00005.1, Sme2.5_03373.1_g00001.1, Sme2.5_21176.1_g00001.1, Sme2.5_01794.1_g00005.1, Sme2.5_00087.1_g00014.1, Sme2.5_00102.1_g00018.1, Sme2.5_06023.1_g00004.1, Sme2.5_01453.1_g00006.1, Sme2.5_20882.1_g00001.1, Sme2.5_01377.1_g00011.1, Sme2.5_00492.1_g00008.1, Sme2.5_02982.1_g00007.1, Sme2.5_31185.1_g00001.1, Sme2.5_13607.1_g00002.1, Sme2.5_00011.1_g00042.1, Sme2.5_01296.1_g00006.1, Sme2.5_05665.1_g00002.1, Sme2.5_00781.1_g00003.1, Sme2.5_05304.1_g00001.1, Sme2.5_03484.1_g00005.1, Sme2.5_01035.1_g00010.1, Sme2.5_02870.1_g00004.1, Sme2.5_08132.1_g00002.1, Sme2.5_00450.1_g00008.1,
Sme2.5_01256.1_g00006.1, Sme2.5_00398.1_g00004.1, Sme2.5_01758.1_g00006.1, Sme2.5_17606.1_g00001.1, Sme2.5_18912.1_g00001.1, Sme2.5_01003.1_g00002.1, Sme2.5_01402.1_g00005.1, Sme2.5_02458.1_g00003.1, Sme2.5_08093.1_g00002.1, Sme2.5_01730.1_g00020.1, Sme2.5_19324.1_g00001.1, Sme2.5_01531.1_g00004.1, Sme2.5_01316.1_g00004.1, Sme2.5_03357.1_g00004.1, Sme2.5_03842.1_g00001.1, Sme2.5_00277.1_g00015.1, Sme2.5_04770.1_g00004.1, Sme2.5_02062.1_g00001.1, Sme2.5_04030.1_g00001.1, Sme2.5_02656.1_g00005.1, Sme2.5_02978.1_g00002.1, Sme2.5_05449.1_g00001.1, Sme2.5_05003.1_g00003.1, Sme2.5_01600.1_g00007.1, Sme2.5_04042.1_g00002.1,
Sme2.5_05322.1_g00003.1, Sme2.5_00911.1_g00006.1, Sme2.5_01314.1_g00013.1, Sme2.5_03357.1_g00005.1, Sme2.5_01238.1_g00009.1, Sme2.5_00844.1_g00006.1, Sme2.5_02144.1_g00002.1, Sme2.5_07486.1_g00004.1, Sme2.5_05686.1_g00002.1, Sme2.5_14742.1_g00003.1, Sme2.5_00587.1_g00013.1, Sme2.5_06831.1_g00006.1, Sme2.5_09056.1_g00003.1, Sme2.5_00653.1_g00023.1, Sme2.5_02975.1_g00007.1, Sme2.5_01260.1_g00007.1, Sme2.5_00037.1_g00016.1, Sme2.5_09843.1_g00003.1, Sme2.5_08973.1_g00002.1, Sme2.5_03618.1_g00005.1, Sme2.5_06700.1_g00002.1, Sme2.5_11477.1_g00002.1, Sme2.5_01819.1_g00006.1, Sme2.5_04816.1_g00001.1, Sme2.5_00669.1_g00005.1,
Sme2.5_07960.1_g00003.1, Sme2.5_00232.1_g00013.1, Sme2.5_02609.1_g00006.1, Sme2.5_03088.1_g00004.1, Sme2.5_00113.1_g00022.1, Sme2.5_06631.1_g00001.1, Sme2.5_02782.1_g00005.1, Sme2.5_04185.1_g00005.1, Sme2.5_12474.1_g00002.1, Sme2.5_10068.1_g00001.1, Sme2.5_10888.1_g00002.1, Sme2.5_05356.1_g00004.1, Sme2.5_00441.1_g00002.1, Sme2.5_01334.1_g00008.1, Sme2.5_08129.1_g00002.1, Sme2.5_00867.1_g00011.1, Sme2.5_19951.1_g00001.1, Sme2.5_01412.1_g00004.1, Sme2.5_06374.1_g00004.1, Sme2.5_00326.1_g00011.1, Sme2.5_08642.1_g00006.1, Sme2.5_01735.1_g00009.1, Sme2.5_07785.1_g00003.1, Sme2.5_04011.1_g00004.1, Sme2.5_01421.1_g00005.1,
Sme2.5_10740.1_g00006.1, Sme2.5_04354.1_g00004.1, Sme2.5_09375.1_g00002.1, Sme2.5_01194.1_g00011.1, Sme2.5_00667.1_g00014.1, Sme2.5_00970.1_g00003.1, Sme2.5_01282.1_g00004.1, Sme2.5_00125.1_g00010.1, Sme2.5_02123.1_g00002.1, Sme2.5_08945.1_g00005.1, Sme2.5_11406.1_g00001.1, Sme2.5_09577.1_g00003.1, Sme2.5_05827.1_g00008.1, Sme2.5_02620.1_g00005.1, Sme2.5_02341.1_g00007.1, Sme2.5_06335.1_g00006.1, Sme2.5_12642.1_g00001.1, Sme2.5_05500.1_g00001.1, Sme2.5_01114.1_g00009.1, Sme2.5_08216.1_g00001.1, Sme2.5_00766.1_g00011.1, Sme2.5_05440.1_g00008.1, Sme2.5_06864.1_g00002.1, Sme2.5_01005.1_g00013.1, Sme2.5_06536.1_g00002.1,
Sme2.5_03311.1_g00012.1, Sme2.5_12338.1_g00002.1, Sme2.5_00872.1_g00004.1, Sme2.5_01445.1_g00008.1, Sme2.5_07469.1_g00005.1, Sme2.5_05190.1_g00001.1, Sme2.5_07291.1_g00004.1, Sme2.5_11740.1_g00004.1, Sme2.5_00062.1_g00012.1, Sme2.5_01389.1_g00002.1, Sme2.5_19349.1_g00001.1, Sme2.5_05217.1_g00002.1, Sme2.5_26653.1_g00001.1, Sme2.5_20931.1_g00001.1, Sme2.5_02000.1_g00013.1, Sme2.5_00041.1_g00010.1, Sme2.5_09013.1_g00004.1, Sme2.5_07968.1_g00004.1, Sme2.5_02413.1_g00001.1, Sme2.5_11793.1_g00005.1, Sme2.5_03142.1_g00003.1, Sme2.5_20392.1_g00001.1, Sme2.5_00696.1_g00004.1, Sme2.5_12971.1_g00001.1, Sme2.5_00810.1_g00010.1,
Sme2.5_15987.1_g00001.1, Sme2.5_09005.1_g00001.1, Sme2.5_08368.1_g00005.1, Sme2.5_07449.1_g00002.1, Sme2.5_00701.1_g00006.1, Sme2.5_00179.1_g00019.1, Sme2.5_02822.1_g00005.1, Sme2.5_00544.1_g00004.1, Sme2.5_06873.1_g00003.1, Sme2.5_11298.1_g00002.1, Sme2.5_05438.1_g00001.1, Sme2.5_04925.1_g00003.1, Sme2.5_07745.1_g00005.1, Sme2.5_02081.1_g00010.1, Sme2.5_02035.1_g00004.1, Sme2.5_04251.1_g00012.1, Sme2.5_00152.1_g00017.1, Sme2.5_00514.1_g00007.1, Sme2.5_00002.1_g00028.1, Sme2.5_00090.1_g00016.1, Sme2.5_03983.1_g00006.1, Sme2.5_19785.1_g00001.1, Sme2.5_01580.1_g00010.1, Sme2.5_02935.1_g00007.1, Sme2.5_02797.1_g00008.1,
Sme2.5_08794.1_g00002.1, Sme2.5_01692.1_g00009.1, Sme2.5_11180.1_g00001.1, Sme2.5_14222.1_g00001.1, Sme2.5_01460.1_g00003.1, Sme2.5_09703.1_g00003.1, Sme2.5_01376.1_g00015.1, Sme2.5_00075.1_g00024.1, Sme2.5_01054.1_g00005.1, Sme2.5_01726.1_g00006.1, Sme2.5_20304.1_g00002.1, Sme2.5_01962.1_g00005.1, Sme2.5_01321.1_g00010.1, Sme2.5_00184.1_g00015.1, Sme2.5_21466.1_g00001.1, Sme2.5_15548.1_g00002.1, Sme2.5_04389.1_g00005.1, Sme2.5_00245.1_g00007.1, Sme2.5_00798.1_g00006.1, Sme2.5_07495.1_g00002.1, Sme2.5_01078.1_g00008.1, Sme2.5_05373.1_g00003.1, Sme2.5_01759.1_g00002.1, Sme2.5_03670.1_g00002.1, Sme2.5_16729.1_g00001.1,
Sme2.5_00003.1_g00021.1, Sme2.5_02683.1_g00006.1, Sme2.5_09475.1_g00003.1, Sme2.5_06602.1_g00004.1, Sme2.5_05207.1_g00006.1, Sme2.5_02971.1_g00005.1, Sme2.5_00020.1_g00010.1, Sme2.5_00026.1_g00009.1, Sme2.5_00147.1_g00015.1, Sme2.5_05263.1_g00003.1, Sme2.5_02040.1_g00003.1, Sme2.5_01748.1_g00002.1, Sme2.5_05037.1_g00005.1, Sme2.5_09843.1_g00002.1, Sme2.5_03090.1_g00005.1, Sme2.5_04702.1_g00006.1, Sme2.5_10911.1_g00002.1, Sme2.5_00646.1_g00009.1, Sme2.5_17655.1_g00002.1, Sme2.5_04581.1_g00010.1, Sme2.5_00499.1_g00006.1, Sme2.5_01216.1_g00006.1, Sme2.5_14420.1_g00010.1, Sme2.5_09168.1_g00001.1, Sme2.5_00556.1_g00018.1,
Sme2.5_06209.1_g00001.1, Sme2.5_00428.1_g00010.1, Sme2.5_08105.1_g00003.1, Sme2.5_02221.1_g00011.1, Sme2.5_00064.1_g00016.1, Sme2.5_00176.1_g00015.1, Sme2.5_07596.1_g00003.1, Sme2.5_00258.1_g00010.1, Sme2.5_14159.1_g00003.1, Sme2.5_02663.1_g00002.1, Sme2.5_04309.1_g00007.1, Sme2.5_00015.1_g00004.1, Sme2.5_09825.1_g00001.1, Sme2.5_00424.1_g00014.1, Sme2.5_03931.1_g00003.1, Sme2.5_00742.1_g00010.1, Sme2.5_00488.1_g00008.1, Sme2.5_13996.1_g00001.1, Sme2.5_08555.1_g00001.1, Sme2.5_02272.1_g00009.1, Sme2.5_06463.1_g00003.1, Sme2.5_01547.1_g00005.1, Sme2.5_12255.1_g00002.1, Sme2.5_03685.1_g00001.1, Sme2.5_04638.1_g00001.1,
Sme2.5_00368.1_g00002.1, Sme2.5_00520.1_g00001.1, Sme2.5_00989.1_g00002.1, Sme2.5_06104.1_g00001.1, Sme2.5_00077.1_g00005.1, Sme2.5_09914.1_g00002.1, Sme2.5_04190.1_g00004.1, Sme2.5_00797.1_g00002.1, Sme2.5_00592.1_g00010.1, Sme2.5_00458.1_g00004.1, Sme2.5_10028.1_g00002.1, Sme2.5_05825.1_g00007.1, Sme2.5_02394.1_g00003.1, Sme2.5_01323.1_g00001.1, Sme2.5_04360.1_g00003.1, Sme2.5_15071.1_g00001.1, Sme2.5_13409.1_g00001.1, Sme2.5_01156.1_g00003.1, Sme2.5_05156.1_g00002.1, Sme2.5_05542.1_g00001.1, Sme2.5_00011.1_g00018.1, Sme2.5_02491.1_g00008.1, Sme2.5_01570.1_g00016.1, Sme2.5_00033.1_g00021.1, Sme2.5_02988.1_g00003.1,
Sme2.5_05987.1_g00001.1, Sme2.5_20837.1_g00001.1, Sme2.5_09706.1_g00002.1, Sme2.5_08939.1_g00002.1, Sme2.5_02950.1_g00011.1, Sme2.5_04633.1_g00001.1, Sme2.5_00829.1_g00017.1, Sme2.5_00394.1_g00005.1, Sme2.5_17324.1_g00001.1, Sme2.5_07053.1_g00001.1, Sme2.5_00058.1_g00020.1, Sme2.5_03408.1_g00005.1, Sme2.5_02793.1_g00003.1, Sme2.5_16003.1_g00001.1, Sme2.5_10307.1_g00001.1, Sme2.5_00254.1_g00014.1, Sme2.5_12612.1_g00002.1, Sme2.5_02518.1_g00006.1, Sme2.5_03897.1_g00003.1, Sme2.5_20884.1_g00002.1, Sme2.5_02594.1_g00002.1, Sme2.5_12655.1_g00002.1, Sme2.5_02876.1_g00001.1, Sme2.5_02811.1_g00006.1, Sme2.5_11771.1_g00001.1,
Sme2.5_01730.1_g00012.1, Sme2.5_05733.1_g00002.1, Sme2.5_00434.1_g00005.1, Sme2.5_00675.1_g00009.1, Sme2.5_07343.1_g00004.1, Sme2.5_10634.1_g00002.1, Sme2.5_01308.1_g00007.1, Sme2.5_02698.1_g00006.1, Sme2.5_00193.1_g00015.1, Sme2.5_00278.1_g00001.1, Sme2.5_21416.1_g00001.1, Sme2.5_16664.1_g00002.1, Sme2.5_00900.1_g00007.1, Sme2.5_03503.1_g00003.1, Sme2.5_15368.1_g00001.1, Sme2.5_01486.1_g00009.1, Sme2.5_02248.1_g00003.1, Sme2.5_01013.1_g00009.1, Sme2.5_05684.1_g00004.1, Sme2.5_00090.1_g00013.1, Sme2.5_00748.1_g00019.1, Sme2.5_02892.1_g00001.1, Sme2.5_00064.1_g00003.1, Sme2.5_01023.1_g00008.1, Sme2.5_00565.1_g00015.1,
Sme2.5_08449.1_g00001.1, Sme2.5_01345.1_g00002.1, Sme2.5_18476.1_g00001.1, Sme2.5_01211.1_g00001.1, Sme2.5_02374.1_g00005.1, Sme2.5_02609.1_g00007.1, Sme2.5_16784.1_g00002.1, Sme2.5_00011.1_g00007.1, Sme2.5_03329.1_g00008.1, Sme2.5_08132.1_g00003.1, Sme2.5_00658.1_g00002.1, Sme2.5_22972.1_g00001.1, Sme2.5_00374.1_g00015.1, Sme2.5_02195.1_g00005.1, Sme2.5_01215.1_g00007.1, Sme2.5_12211.1_g00004.1, Sme2.5_01094.1_g00009.1, Sme2.5_07601.1_g00002.1, Sme2.5_10934.1_g00003.1, Sme2.5_04220.1_g00002.1, Sme2.5_00474.1_g00004.1, Sme2.5_00648.1_g00001.1, Sme2.5_12108.1_g00001.1, Sme2.5_00003.1_g00022.1, Sme2.5_00824.1_g00001.1,
Sme2.5_08596.1_g00003.1, Sme2.5_12017.1_g00002.1, Sme2.5_00921.1_g00006.1, Sme2.5_03209.1_g00006.1, Sme2.5_01474.1_g00002.1, Sme2.5_00135.1_g00020.1, Sme2.5_05838.1_g00006.1, Sme2.5_07659.1_g00002.1, Sme2.5_05376.1_g00008.1, Sme2.5_02286.1_g00007.1, Sme2.5_00375.1_g00002.1, Sme2.5_08793.1_g00002.1, Sme2.5_00906.1_g00013.1, Sme2.5_00391.1_g00012.1, Sme2.5_21497.1_g00002.1, Sme2.5_00638.1_g00001.1, Sme2.5_00835.1_g00015.1, Sme2.5_04624.1_g00004.1, Sme2.5_11409.1_g00001.1, Sme2.5_05114.1_g00005.1, Sme2.5_01975.1_g00003.1, Sme2.5_01425.1_g00006.1, Sme2.5_03231.1_g00001.1, Sme2.5_02059.1_g00007.1, Sme2.5_06100.1_g00001.1,
Sme2.5_02980.1_g00008.1, Sme2.5_00068.1_g00010.1, Sme2.5_07647.1_g00001.1, Sme2.5_17862.1_g00002.1, Sme2.5_01962.1_g00002.1, Sme2.5_07971.1_g00002.1, Sme2.5_04588.1_g00004.1, Sme2.5_08293.1_g00001.1, Sme2.5_16069.1_g00002.1, Sme2.5_06863.1_g00004.1, Sme2.5_02189.1_g00001.1, Sme2.5_02334.1_g00010.1, Sme2.5_03308.1_g00002.1, Sme2.5_02899.1_g00005.1, Sme2.5_06610.1_g00004.1, Sme2.5_00152.1_g00008.1, Sme2.5_06873.1_g00006.1, Sme2.5_17381.1_g00001.1, Sme2.5_02976.1_g00003.1, Sme2.5_00699.1_g00005.1, Sme2.5_06777.1_g00001.1, Sme2.5_01502.1_g00010.1, Sme2.5_03136.1_g00004.1, Sme2.5_01379.1_g00015.1, Sme2.5_08616.1_g00001.1,
Sme2.5_00072.1_g00012.1, Sme2.5_05071.1_g00003.1, Sme2.5_09128.1_g00001.1, Sme2.5_02777.1_g00003.1, Sme2.5_10424.1_g00002.1, Sme2.5_09924.1_g00005.1, Sme2.5_02801.1_g00002.1, Sme2.5_02183.1_g00003.1, Sme2.5_01202.1_g00008.1, Sme2.5_00043.1_g00025.1, Sme2.5_05479.1_g00004.1, Sme2.5_04180.1_g00003.1, Sme2.5_00442.1_g00007.1, Sme2.5_01718.1_g00010.1, Sme2.5_01936.1_g00004.1, Sme2.5_00452.1_g00001.1, Sme2.5_05202.1_g00004.1, Sme2.5_06312.1_g00007.1, Sme2.5_04437.1_g00002.1, Sme2.5_01720.1_g00010.1, Sme2.5_02963.1_g00002.1, Sme2.5_01258.1_g00003.1, Sme2.5_00151.1_g00013.1, Sme2.5_04468.1_g00001.1, Sme2.5_00534.1_g00004.1
